Organism: Pandoraea terrigena. Proteins placed by automatic annotation (unreviewed entries).

Sub-pathway: glycolate from 2-phosphoglycolate
Step 1 of 1: phosphoglycolate phosphatase (EC 3.1.3.18). Genes: PTE31013_03214 (A0A5E4WB83)
  2-phosphoglycolate + H2O = glycolate + phosphate [RHEA:14369]

Pathway: glycolate biosynthesis (organic acid metabolism) in Pandoraea terrigena.
